Cobalamin transport and metabolism - Bradyrhizobium genosp. P
KEGG pathway bgep04980
Organism: Bradyrhizobium genosp. P (Prokaryotes > Bacteria > Alphaproteobacteria > Bradyrhizobium)
Genes are placed on KEGG's reference pathway by orthology. The organism may not use every step.
Class: Organismal Systems > Digestive system

Interactions and regulation (reference wiring, genes placed by orthology)
- ACP2YO_05630 [MMAB] activates Cob(II)alamin by binding.
- Cobamide coenzyme activates scpA/ACP2YO_31255 [MUT].
- Cobamide coenzyme binds meaB.
- meaB binds scpA/ACP2YO_31255 [MUT].

Genes
- ACP2YO_05630: cob(I)yrinic acid a,c-diamide adenosyltransferase [K00798; EC 2.5.1.17]
- meaB (ACP2YO_03710): (GenBank) methylmalonyl Co-A mutase-associated GTPase MeaB [K07588; EC 3.6.5.-]
- meaB (ACP2YO_31280): (GenBank) methylmalonyl Co-A mutase-associated GTPase MeaB [K07588; EC 3.6.5.-]
- ACP2YO_31255: methylmalonyl-CoA mutase family protein [K01847; EC 5.4.99.2]
- scpA (ACP2YO_31265): (GenBank) methylmalonyl-CoA mutase [K01847; EC 5.4.99.2]
- metH (ACP2YO_04780): (GenBank) methionine synthase [K00548; EC 2.1.1.13]
